Pathway: Biotin metabolism - Pseudomonas maumuensis
KEGG pathway pmam00780
Organism: Pseudomonas maumuensis (Prokaryotes > Bacteria > other Gammaproteobacteria > Pseudomonas)
Genes are placed on KEGG's reference pathway by orthology. The organism may not use every step.
Class: Metabolism > Metabolism of cofactors and vitamins

Biotin biosynthesis, pimeloyl-ACP/CoA => biotin (module M00123, complete in this genome):
Step 1: Pimeloyl-[acyl-carrier protein] => 8-Amino-7-oxononanoate. Pimeloyl-[acyl-carrier protein] + L-Alanine <=> 8-Amino-7-oxononanoate + Acyl-carrier protein + CO2 (R10124, EC 2.3.1.47). Catalysed by 8-amino-7-oxononanoate synthase: bioF (KSS90_01970).
Step 2: New starting compound: Pimeloyl-CoA => 8-Amino-7-oxononanoate. Pimeloyl-CoA + L-Alanine <=> 8-Amino-7-oxononanoate + CoA + CO2 (R03210, EC 2.3.1.47). Catalysed by 8-amino-7-oxononanoate synthase: bioF.
Step 3: 8-Amino-7-oxononanoate => 7,8-Diaminononanoate. S-Adenosyl-L-methionine + 8-Amino-7-oxononanoate <=> S-Adenosyl-4-methylthio-2-oxobutanoate + 7,8-Diaminononanoate (R03231, EC 2.6.1.62). Catalysed by adenosylmethionine---8-amino-7-oxononanoate aminotransferase: KSS90_23275.
Step 4: 7,8-Diaminononanoate => Dethiobiotin. ATP + 7,8-Diaminononanoate + CO2 <=> ADP + Orthophosphate + Dethiobiotin (R03182, EC 6.3.3.3). Catalysed by dethiobiotin synthetase: bioD (KSS90_01985).
Step 5: Dethiobiotin => Biotin. Dethiobiotin + Sulfur donor + 2 S-Adenosyl-L-methionine + 2 e- + 2 H+ <=> Biotin + 2 L-Methionine + 2 5'-Deoxyadenosine (R01078, EC 2.8.1.6). Catalysed by biotin synthase: bioB (KSS90_01965).

Pimeloyl-ACP biosynthesis, BioC-BioH pathway, malonyl-ACP => pimeloyl-ACP (module M00572, partly present):
Step 1: Malonyl-[acyl-carrier protein] => Malonyl-[acp] methyl ester. S-Adenosyl-L-methionine + Malonyl-[acyl-carrier protein] <=> S-Adenosyl-L-homocysteine + Malonyl-[acp] methyl ester (R09543, EC 2.1.1.197). Catalysed by malonyl-CoA O-methyltransferase: bioC (KSS90_01980).
Step 2: Malonyl-[acp] methyl ester => 3-Ketoglutaryl-[acp] methyl ester. Malonyl-[acp] methyl ester + Malonyl-[acyl-carrier protein] <=> 3-Ketoglutaryl-[acp] methyl ester + CO2 + Acyl-carrier protein (R10115, EC 2.3.1.179, 2.3.1.41). Catalysed by 3-oxoacyl-[acyl-carrier-protein] synthase I: fabB (KSS90_08855); 3-oxoacyl-[acyl-carrier-protein] synthase II: fabF (KSS90_18515).
Step 3: 3-Ketoglutaryl-[acp] methyl ester => 3-Hydroxyglutaryl-[acp] methyl ester. 3-Ketoglutaryl-[acp] methyl ester + NADPH + H+ <=> 3-Hydroxyglutaryl-[acp] methyl ester + NADP+ (R10116, EC 1.1.1.100). Catalysed by 3-oxoacyl-[acyl-carrier protein] reductase: KSS90_12065, fabG (KSS90_18525), KSS90_18825, KSS90_03720.
Step 4: 3-Hydroxyglutaryl-[acp] methyl ester => Enoylglutaryl-[acp] methyl ester. 3-Hydroxyglutaryl-[acp] methyl ester <=> Enoylglutaryl-[acp] methyl ester + H2O (R10117, EC 4.2.1.59). Catalysed by 3-hydroxyacyl-[acyl-carrier-protein] dehydratase: fabZ (KSS90_06085).
Step 5: Enoylglutaryl-[acp] methyl ester => Glutaryl-[acp] methyl ester. Reaction R10118. No gene is listed for this step.
Step 6: Glutaryl-[acp] methyl ester => 3-Ketopimeloyl-[acp] methyl ester. Glutaryl-[acp] methyl ester + Malonyl-[acyl-carrier protein] <=> 3-Ketopimeloyl-[acp] methyl ester + CO2 + Acyl-carrier protein (R10119, EC 2.3.1.179, 2.3.1.41). Catalysed by 3-oxoacyl-[acyl-carrier-protein] synthase I: fabB; 3-oxoacyl-[acyl-carrier-protein] synthase II: fabF.
Step 7: 3-Ketopimeloyl-[acp] methyl ester => 3-Hydroxypimeloyl-[acp] methyl ester. 3-Ketopimeloyl-[acp] methyl ester + NADPH + H+ <=> 3-Hydroxypimeloyl-[acp] methyl ester + NADP+ (R10120, EC 1.1.1.100). Catalysed by 3-oxoacyl-[acyl-carrier protein] reductase: KSS90_12065, fabG, KSS90_18825, KSS90_03720.
Step 8: 3-Hydroxypimeloyl-[acp] methyl ester => Enoylpimeloyl-[acp] methyl ester. 3-Hydroxypimeloyl-[acp] methyl ester <=> Enoylpimeloyl-[acp] methyl ester + H2O (R10121, EC 4.2.1.59). Catalysed by 3-hydroxyacyl-[acyl-carrier-protein] dehydratase: fabZ.
Step 9: Enoylpimeloyl-[acp] methyl ester => Pimeloyl-[acyl-carrier protein] methyl ester. Reaction R10122. No gene is listed for this step.
Step 10: Pimeloyl-[acyl-carrier protein] methyl ester => Pimeloyl-[acyl-carrier protein]. Pimeloyl-[acyl-carrier protein] methyl ester + H2O <=> Pimeloyl-[acyl-carrier protein] + Methanol (R09725, EC 3.1.1.85). Catalysed by pimeloyl-[acyl-carrier protein] methyl ester esterase: KSS90_01975.

Further reactions:
- 8-Amino-7-(carboxyamino)nonanoate => Dethiobiotin. 8-Amino-7-(carboxyamino)nonanoate + ATP <=> Dethiobiotin + ADP + Orthophosphate (R12934, EC 6.3.3.3). Catalysed by dethiobiotin synthetase: bioD.
- Biotin => Biotinyl-5'-AMP. ATP + Biotin <=> Diphosphate + Biotinyl-5'-AMP (R01074, EC 6.3.4.15). Catalysed by BirA family transcriptional regulator, biotin operon repressor / biotin---[acetyl-CoA-carboxylase] ligase: birA (KSS90_02380).
- Biotinyl-5'-AMP => Holo-[carboxylase]. Biotinyl-5'-AMP + Apo-[carboxylase] <=> AMP + Holo-[carboxylase] (R05145, EC 6.3.4.15). Catalysed by BirA family transcriptional regulator, biotin operon repressor / biotin---[acetyl-CoA-carboxylase] ligase: birA.

Modules complete in this genome:
- Biotin biosynthesis, pimeloyl-ACP/CoA => biotin (M00123)
